Organism: Hucho hucho. Proteins placed by automatic annotation (unreviewed entries).

Member: diphthine--ammonia ligase (EC 6.3.1.14). Genes: ENSHHUG00000022449.1 (A0A4W5MCY3), DPH6 (A0A4W5MD26)
  diphthine-[translation elongation factor 2] + NH4(+) + ATP = diphthamide-[translation elongation factor 2] + AMP + diphosphate + H(+) [RHEA:19753]
Member: 2-(3-amino-3-carboxypropyl)histidine synthase (EC 2.5.1.108). Genes: ENSHHUG00000037594.1 (A0A4W5PPU1), ENSHHUG00000040602.1 (A0A4W5PVN2)
  L-histidyl-[translation elongation factor 2] + S-adenosyl-L-methionine = 2-[(3S)-amino-3-carboxypropyl]-L-histidyl-[translation elongation factor 2] + S-methyl-5'-thioadenosine + H(+) [RHEA:36783]
Member: diphthine methyl ester synthase (EC 2.1.1.314). Genes: ENSHHUG00000034111.1 (A0A4W5P5G3), ENSHHUG00000051381.1 (A0A4W5RGJ0)
  2-[(3S)-amino-3-carboxypropyl]-L-histidyl-[translation elongation factor 2] + 4 S-adenosyl-L-methionine = diphthine methyl ester-[translation elongation factor 2] + 4 S-adenosyl-L-homocysteine + 3 H(+) [RHEA:42652]
Other members. Genes: ENSHHUG00000020212.1 (A0A4W5LZM8)

Pathway: peptidyl-diphthamide biosynthesis (protein modification) in Hucho hucho.
